EMBL GEMs Flavobacterium aquatile LMG 4008: Cofactor and Prosthetic Group Biosynthesis
Organism: Flavobacterium aquatile LMG 4008
104 reactions and 87 genes.
The model file names no subsystems; reactions are grouped by the subsystem or pathway that their identifiers have in BiGG, VMH, KEGG or MetaCyc, so a group may be only a fragment of its pathway.

reaction | equation | compartment | EC | gene rule | PMID
ADCL: 4-aminobenzoate synthase | 4-amino-4-deoxychorismate => 4-Aminobenzoate + H+ + Pyruvate | cytosol | 4.1.3.38 | WP_035123871.1 | -
DHPS2: Dihydropteroate synthase | 4-Aminobenzoate + 6-hydroxymethyl-dihydropterin pyrophosphate => Dihydropteroate + Diphosphate | cytosol | 2.5.1.15 | WP_035126478.1 | -
DHFS: Dihydrofolate synthase | ATP + Dihydropteroate + L-Glutamate => ADP + 7,8-Dihydrofolate + H+ + Phosphate | cytosol | 6.3.2.17 | WP_035125589.1 or WP_035126478.1 | -
DHFR: Dihydrofolate reductase | 7,8-Dihydrofolate + H+ + NADPH <=> NADP+ + 5,6,7,8-Tetrahydrofolate | cytosol | 1.5.1.3 | WP_035125536.1 | -
DXPS: 1-deoxy-D-xylulose 5-phosphate synthase | Glyceraldehyde 3-phosphate + H+ + Pyruvate => CO2 + 1-deoxy-D-xylulose 5-phosphate | cytosol | 2.2.1.7 | WP_035127857.1 | -
PDX5PS: Pyridoxine 5'-phosphate synthase | 1-deoxy-D-xylulose 5-phosphate + NAD+ + O-Phospho-4-hydroxy-L-threonine => CO2 + H+ + 2 H2O + NADH + Pyridoxine 5'-phosphate + Phosphate | cytosol | - | WP_035127821.1 or (WP_035123218.1 and WP_035127821.1) | -
PDX5POi: Pyridoxine 5'-phosphate oxidase | O2 + Pyridoxine 5'-phosphate => Hydrogen peroxide + Pyridoxal 5'-phosphate | cytosol | 1.4.3.5 | WP_035128599.1 | -
ALATA_D2: D-alanine transaminase | D-Alanine + Pyridoxal 5'-phosphate => Pyridoxamine 5'-phosphate + Pyruvate | cytosol | - | WP_035126859.1 | -
HYPOE: Hypothetical enyme | H2O + Pyridoxamine 5'-phosphate => Phosphate + Pyridoxamine | cytosol | 3.1.3.74 | - | -
PYAM5PO: Pyridoxamine 5'-phosphate oxidase | H2O + O2 + Pyridoxamine 5'-phosphate => Hydrogen peroxide + Ammonium + Pyridoxal 5'-phosphate | cytosol | 1.4.3.5 | WP_035128599.1 | -
ALATA_L2: Alanine transaminase | L-Alanine + Pyridoxal 5'-phosphate => Pyridoxamine 5'-phosphate + Pyruvate | cytosol | - | WP_035126859.1 | -
ASP1DC: Aspartate 1-decarboxylase | L-Aspartate + H+ => Beta-Alanine + CO2 | cytosol | 4.1.1.15 | WP_035124862.1 or WP_035128406.1 or WP_035128980.1 | -
PANTS: Pantothenate synthase | Beta-Alanine + ATP + (R)-Pantoate => AMP + H+ + (R)-Pantothenate + Diphosphate | cytosol | 6.3.2.1 | WP_035124864.1 | -
PNTK: Pantothenate kinase | ATP + (R)-Pantothenate => D-4'-Phosphopantothenate + ADP + H+ | cytosol | 2.7.1.33 | WP_035125486.1 or WP_035126078.1 | -
PPNCL2: Phosphopantothenate-cysteine ligase | D-4'-Phosphopantothenate + CTP + L-Cysteine => N-((R)-4-Phosphopantothenoyl)-L-cysteine + CMP + H+ + Diphosphate | cytosol | 6.3.2.5 | WP_035128319.1 | -
PPCDC: Phosphopantothenoylcysteine decarboxylase | N-((R)-4-Phosphopantothenoyl)-L-cysteine + H+ => CO2 + Pantetheine 4'-phosphate | cytosol | 4.1.1.36 | WP_035128319.1 | -
PTPATi: Pantetheine-phosphate adenylyltransferase | ATP + H+ + Pantetheine 4'-phosphate => Dephospho-CoA + Diphosphate | cytosol | 2.7.7.3 | WP_035126966.1 | -
DPCOAK: Dephospho-CoA kinase | ATP + Dephospho-CoA => ADP + CoA + H+ | cytosol | 2.7.1.24 | - | -
ASPO5: L-aspartate oxidase | L-Aspartate + Fumarate => H+ + Iminoaspartate + Succinate | cytosol | 1.5.99 | - | -
QULNS: Quinolinate synthase | Dihydroxyacetone phosphate + Iminoaspartate => 2 H2O + Phosphate + Quinolinate | cytosol | 2.5.1.72 | WP_035124966.1 | -
NNDPR: Nicotinate-nucleotide diphosphorylase (carboxylating) | 2 H+ + 5-Phospho-alpha-D-ribose 1-diphosphate + Quinolinate => CO2 + Nicotinate D-ribonucleotide + Diphosphate | cytosol | 2.4.2.19 | WP_035128278.1 | -
BTS2: Biotin synthase (ala-L producing) | L-Cysteine + Dethiobiotin => L-Alanine + Biotin + 2 H+ | cytosol | - | WP_035124892.1 | -
BTS3r: Biotin synthase | Dethiobiotin + 2 Sulfur <=> Biotin + Hydrogen sulfide | cytosol | 2.8.1.6 | - | -
BTS4: Biotin synthase | S-Adenosyl-L-methionine + Dethiobiotin + Sulfur => Biotin + 5'-Deoxyadenosine + H+ + L-Methionine | cytosol | 2.8.1.6 | WP_035124892.1 | -
5DOAN: 5'-deoxyadenosine nuclosidase | 5'-Deoxyadenosine + H2O => 5'-deoxyribose + Adenine | cytosol | - | - | -
CHRPL: Chorismate pyruvate lyase | Chorismate => 4-Hydroxybenzoate + Pyruvate | cytosol | 4.1.3.40 | WP_035126867.1 | -
DB4PS: 3,4-Dihydroxy-2-butanone-4-phosphate synthase | D-Ribulose 5-phosphate => 3,4-dihydroxy-2-butanone 4-phosphate + Formate + H+ | cytosol | 4.1.99.12 | WP_035128765.1 | -
RBFSa: Riboflavin synthase | 4-(1-D-Ribitylamino)-5-aminouracil + 3,4-dihydroxy-2-butanone 4-phosphate => 6,7-Dimethyl-8-(1-D-ribityl)lumazine + 2 H2O + Phosphate | cytosol | 2.5.1.78 | WP_035126054.1 or WP_035127819.1 or (WP_035126054.1 and WP_035127819.1) | -
RBFSb: Riboflavin synthase | 2 6,7-Dimethyl-8-(1-D-ribityl)lumazine => 4-(1-D-Ribitylamino)-5-aminouracil + Riboflavin | cytosol | 2.5.1.9 | WP_035126054.1 or (WP_035126054.1 and WP_035127819.1) | -
FLVRx: Flavin reductase (NAD) | H+ + NADH + Riboflavin => NAD+ + Reduced riboflavin | cytosol | 1.5.1.41 | WP_035126870.1 | -
RBFK: Riboflavin kinase | ATP + Riboflavin => ADP + FMN + H+ | cytosol | 2.7.1.26 | WP_035125387.1 | -
FMNAT: FMN adenylyltransferase | ATP + FMN + H+ => FAD + Diphosphate | cytosol | 2.7.7.2 | WP_035125387.1 | -
FMNRx: FMN reductase | FMN + H+ + NADH => Reduced FMN + NAD+ | cytosol | 1.5.1.42 | WP_035127362.1 | -
E4PD: Erythrose 4-phosphate dehydrogenase | D-Erythrose 4-phosphate + H2O + NAD+ <=> 4-Phospho-D-erythronate + 2 H+ + NADH | cytosol | 1.2.1.72 | WP_035126030.1 or WP_035126827.1 | -
PERD: Erythronate 4-phosphate (4per) dehydrogenase | 4-Phospho-D-erythronate + NAD+ <=> H+ + NADH + 2-Oxo-3-hydroxy-4-phosphobutanoate | cytosol | 1.1.1.290 | WP_035124837.1 | -
OHPBAT: O-Phospho-4-hydroxy-L-threonine:2-oxoglutarate aminotransferase | L-Glutamate + 2-Oxo-3-hydroxy-4-phosphobutanoate <=> 2-Oxoglutarate + O-Phospho-4-hydroxy-L-threonine | cytosol | 2.6.1.52 | - | -
OXGDC2: 2-oxoglutarate decarboxylase | 2-Oxoglutarate + H+ + Thiamine diphosphate => CO2 + Succinate semialdehyde-thiamin diphosphate anion | cytosol | 4.1.1.71 | - | -
SHCHCS2: 2-succinyl-6-hydroxy-2,4-cyclohexadiene 1-carboxylate synthase | Isochorismate + Succinate semialdehyde-thiamin diphosphate anion => 2-Succinyl-6-hydroxy-2,4-cyclohexadiene-1-carboxylate + Pyruvate + Thiamine diphosphate | cytosol | - | WP_035128482.1 | -
SUCBZS: O-succinylbenzoate-CoA synthase | 2-Succinyl-6-hydroxy-2,4-cyclohexadiene-1-carboxylate => H2O + O-Succinylbenzoate | cytosol | 4.2.1.113 | - | -
SUCBZL: O-succinylbenzoate-CoA ligase | ATP + CoA + O-Succinylbenzoate => AMP + Diphosphate + O-Succinylbenzoyl-CoA | cytosol | 6.2.1.26 | WP_035127051.1 | -
NPHS: Naphthoate synthase | O-Succinylbenzoyl-CoA => CoA + 1,4-Dihydroxy-2-naphthoate | cytosol | 4.1.3.36 | WP_035128264.1 | -
DHNAOT: 1,4-dihydroxy-2-naphthoate octaprenyltransferase | 1,4-Dihydroxy-2-naphthoate + All-trans-Octaprenyl diphosphate => 2-Demethylmenaquinone 8 + CO2 + H+ + Diphosphate | cytosol | - | WP_035128270.1 | -
AMMQT8_2: S-adenosylmethione:2-demethylmenaquinone methyltransferase | 2-Demethylmenaquinone 8 + S-Adenosyl-L-methionine => S-Adenosyl-L-homocysteine + H+ + Menaquinone 8 | cytosol | - | WP_035123302.1 | -
DHNAOT4: 1,4-dihydroxy-2-naphthoate octaprenyltransferase | 1,4-Dihydroxy-2-naphthoate + H+ + All-trans-Octaprenyl diphosphate => 2-Demethylmenaquinol 8 + CO2 + Diphosphate | cytosol | 2.5.1.74 | WP_035128270.1 | -
AMMQLT8: S-adenosylmethione:2-demthylmenaquinole methyltransferase (menaquinone 8) | 2-Demethylmenaquinol 8 + S-Adenosyl-L-methionine => S-Adenosyl-L-homocysteine + H+ + Menaquinol 8 | cytosol | 2.1.1.163 | WP_035123302.1 or WP_035123459.1 or WP_035125535.1 | -
4HTHRS: 4-Hydroxy-L-threonine synthase | H2O + O-Phospho-4-hydroxy-L-threonine => 4-Hydroxy-L-threonine + Phosphate | cytosol | 4.2.3.1 | WP_035127111.1 | -
4HTHRK: 4-Hydroxy-L-threonine kinase | 4-Hydroxy-L-threonine + ATP => ADP + H+ + O-Phospho-4-hydroxy-L-threonine | cytosol | 2.7.1 | - | -
GDPDPK: GDP diphosphokinase | ATP + GDP => AMP + H+ + Guanosine 3',5'-bis(diphosphate) | cytosol | 2.7.6.5 | WP_035127544.1 | -
PPGPPDP: Guanosine-3',5'-bis(diphosphate) 3'-diphosphatase | H2O + Guanosine 3',5'-bis(diphosphate) => GDP + Diphosphate | cytosol | 3.1.7.2 | WP_035126431.1 | -
GTHOr: Glutathione oxidoreductase | Oxidized glutathione + H+ + NADPH <=> 2 Reduced glutathione + NADP+ | cytosol | 1.8.1.7 | - | -
GTHRDHpp: Glutathione hydralase (periplasmic) | Reduced glutathione + H2O => Cys-Gly + L-Glutamate | periplasm | 3.4.19, 3.4.19.13 | WP_052087636.1 | -
GTPCI: GTP cyclohydrolase I | GTP + H2O => 2-Amino-4-hydroxy-6-(erythro-1,2,3-trihydroxypropyl)dihydropteridine triphosphate + Formate + H+ | cytosol | 3.5.4.16 | WP_035126085.1 or WP_035127512.1 or WP_035129000.1 | -
DNTPPA: Dihydroneopterin triphosphate pyrophosphatase | 2-Amino-4-hydroxy-6-(erythro-1,2,3-trihydroxypropyl)dihydropteridine triphosphate + H2O => Dihydroneopterin monophosphate + H+ + Diphosphate | cytosol | 3.6.1.67 | WP_035123968.1 or WP_035124775.1 or WP_035126003.1 | -
DNMPPA: Dihydroneopterin monophosphate dephosphorylase | Dihydroneopterin monophosphate + H2O => Dihydroneopterin + Phosphate | cytosol | 3.6.1.- | WP_035123968.1 | -
DHNPA2r: Dihydroneopterin aldolase reversible | Dihydroneopterin <=> 6-hydroxymethyl dihydropterin + Glycolaldehyde | cytosol | 4.1.2.25 | WP_035124492.1 or WP_035128621.1 | -
HPPK2: 6-hydroxymethyl-dihydropterin pyrophosphokinase | 6-hydroxymethyl dihydropterin + ATP => 6-hydroxymethyl-dihydropterin pyrophosphate + AMP + H+ | cytosol | 2.7.6.3 | - | -
GTPCII2: GTP cyclohydrolase II (25drapp) | GTP + 3 H2O => 2,5-Diamino-6-(ribosylamino)-4-(3H)-pyrimidinone 5'-phosphate + Formate + 2 H+ + Diphosphate | cytosol | 3.5.4.25 | WP_035128765.1 | -
DHPPDA2: Diaminohydroxyphosphoribosylaminopryrimidine deaminase (25drapp) | 2,5-Diamino-6-(ribosylamino)-4-(3H)-pyrimidinone 5'-phosphate + H+ + H2O => 5-Amino-6-(5'-phosphoribosylamino)uracil + Ammonium | cytosol | 3.5.4.26 | WP_035123883.1 | -
APRAUR: 5-amino-6-(5-phosphoribosylamino)uracil reductase | 5-Amino-6-(5'-phosphoribosylamino)uracil + H+ + NADPH => 5-Amino-6-(5'-phosphoribitylamino)uracil + NADP+ | cytosol | 1.1.1.193 | WP_035123883.1 or (WP_035126054.1 and WP_035127819.1) | -
PMDPHT: Pyrimidine phosphatase | 5-Amino-6-(5'-phosphoribitylamino)uracil + H2O => 4-(1-D-Ribitylamino)-5-aminouracil + Phosphate | cytosol | 3.1.3.- | WP_035126054.1 and WP_035127819.1 | -
GTPDPK: GTP diphosphokinase | ATP + GTP => AMP + Guanosine 3'-diphosphate 5'-triphosphate + H+ | cytosol | 2.7.6.5 | WP_035127544.1 | -
GDPTPDP: Guanosine 3'-diphosphate 5'-triphosphate 3'-diphosphatase | Guanosine 3'-diphosphate 5'-triphosphate + H2O => GTP + Diphosphate | cytosol | 3.1.7.2 | WP_035126431.1 | -
ICHORS: Isochorismate synthase | Chorismate <=> Isochorismate | cytosol | 5.4.4.2 | WP_035126548.1 | -
IPDDI: Isopentenyl-diphosphate D-isomerase | Isopentenyl diphosphate <=> Dimethylallyl diphosphate | cytosol | 5.3.3.2 | WP_035125822.1 | -
DMATT: Dimethylallyltranstransferase | Dimethylallyl diphosphate + Isopentenyl diphosphate => Geranyl diphosphate + Diphosphate | cytosol | 2.5.1.1 | WP_035123339.1 or WP_035127868.1 | -
GRTT: Geranyltranstransferase | Geranyl diphosphate + Isopentenyl diphosphate => Farnesyl diphosphate + Diphosphate | cytosol | 2.5.1.10 | WP_035123339.1 or WP_035124119.1 or WP_035127868.1 | -
HEMEOS: Heme O synthase | Farnesyl diphosphate + H2O + Protoheme => Heme O + Diphosphate | cytosol | 2.5.1.- | WP_035125286.1 | -
OCTDPS: Octaprenyl pyrophosphate synthase | Farnesyl diphosphate + 5 Isopentenyl diphosphate => All-trans-Octaprenyl diphosphate + 5 Diphosphate | cytosol | 2.5.1.90 | WP_035123339.1 | -
UDCPDPS: Undecaprenyl diphosphate synthase | Farnesyl diphosphate + 8 Isopentenyl diphosphate => 8 Diphosphate + Undecaprenyl diphosphate | cytosol | 2.5.1, 2.5.1.31, 2.5.1. | WP_035123211.1 | -
LIPOCT: Lipoyl(octanoyl) transferase | H+ + Octanoyl-ACP (n-C8:0ACP) => Acyl carrier protein + Octanoate (protein bound) | cytosol | - | WP_035123786.1 | -
LIPOS: Lipoate synthase | [4Fe-4S] iron-sulfur cluster + 2 S-Adenosyl-L-methionine + H+ + NAD+ + Octanoate (protein bound) => [2Fe-2S] iron-sulfur cluster + 2 5'-Deoxyadenosine + 2 Fe2+ + Lipoate (protein bound) + 2 L-Methionine + NADH | cytosol | - | WP_035126032.1 | -
BTS5: Biotin synthase | [2Fe-2S] iron-sulfur cluster + S-Adenosyl-L-methionine + Dethiobiotin => [2Fe-1S] desulfurated iron-sulfur cluster + Biotin + 5'-Deoxyadenosine + H+ + L-Methionine | cytosol | - | WP_035124892.1 | -
I2FE2SR: ISC [2Fe-2S] regeneration | [2Fe-1S] desulfurated iron-sulfur cluster + IscS with bound sulfur + IscU scaffold protein => 4 H+ + IscS sulfur acceptor protein + IscU with bound [2Fe-2S] cluster | cytosol | - | - | -
ICYSDS: ISC Cysteine desulfuration | L-Cysteine + IscS sulfur acceptor protein => L-Alanine + IscS with bound sulfur | cytosol | - | WP_035126174.1 | -
I2FE2ST: ISC [2Fe-2S] Transfer | 4 H+ + IscU with bound [2Fe-2S] cluster => [2Fe-2S] iron-sulfur cluster + IscU scaffold protein | cytosol | - | - | -
S2FE2SR: SUF [2Fe-2S] regeneration | [2Fe-1S] desulfurated iron-sulfur cluster + ATP + H2O + SufBCD scaffold complex + SufSE with bound sulfur => ADP + 5 H+ + Phosphate + SufBCD with bound [2Fe-2S] cluster + SufSE sulfur acceptor complex | cytosol | - | WP_035124402.1 and WP_035124406.1 and WP_035124410.1 and WP_035124412.1 and WP_035124413.1 | -
S2FE2SS2: SUF [2Fe-2S] Synthesis II | ATP + FADH2 + 2 Fe2+ + H2O + SufBCD with bound [2Fe-2S] cluster + 2 SufSE with bound sulfur => ADP + FAD + 7 H+ + Phosphate + SufBCD with two bound [2Fe-2S] clusters + 2 SufSE sulfur acceptor complex | cytosol | - | - | -
S4FE4SR: SUF [4Fe-4S] Reduction | FADH2 + 2 H+ + SufBCD with two bound [2Fe-2S] clusters => FAD + SufBCD with bound [4Fe-4S] cluster | cytosol | - | WP_035124410.1 and WP_035124412.1 and WP_035124413.1 | -
S4FE4ST: SUF [4Fe-4S] Transfer | 4 H+ + SufBCD with bound [4Fe-4S] cluster => [4Fe-4S] iron-sulfur cluster + SufBCD scaffold complex | cytosol | - | - | -
FESD1s: Iron-sulfur cluster damage (peroxide, spontaneous) | 2 [4Fe-4S] iron-sulfur cluster + 2 H+ + Hydrogen peroxide => 2 [3Fe-4S] damaged iron-sulfur cluster + 2 Fe3+ + 2 H2O | cytosol | - | none (spontaneous) | -
FESR: Iron-sulfur cluster repair | [3Fe-4S] damaged iron-sulfur cluster + Fe2+ => [4Fe-4S] iron-sulfur cluster | cytosol | - | WP_035124969.1 | -
SCYSDS: SUF Cysteine desulfuration | L-Cysteine + SufSE sulfur acceptor complex => L-Alanine + SufSE with bound sulfur | cytosol | - | WP_035124402.1 and WP_035124406.1 | -
FCLT: Ferrochelatase | Fe2+ + Protoporphyrin => 2 H+ + Protoheme | cytosol | 4.99.1.1 | WP_035124626.1 | -
MOHMT: 3-methyl-2-oxobutanoate hydroxymethyltransferase | 3-Methyl-2-oxobutanoate + H2O + 5,10-Methylenetetrahydrofolate => 2-Dehydropantoate + 5,6,7,8-Tetrahydrofolate | cytosol | 2.1.2.11 | WP_035128662.1 | -
DPR: 2-dehydropantoate 2-reductase | 2-Dehydropantoate + H+ + NADPH => NADP+ + (R)-Pantoate | cytosol | 1.1.1.169 | - | -
NADDP: NAD diphosphatase | H2O + NAD+ => AMP + 2 H+ + NMN | cytosol | 3.6.1.9 | WP_035128301.1 | -
NMNAT: Nicotinamide-nucleotide adenylyltransferase | ATP + H+ + NMN => NAD+ + Diphosphate | cytosol | 2.7.7.18 | WP_035125190.1 or WP_035127598.1 | -
NADK: NAD kinase | ATP + NAD+ => ADP + H+ + NADP+ | cytosol | 2.7.1.23 | WP_035123214.1 | -
NADN: NAD nucleosidase | H2O + NAD+ => ADPribose + H+ + Nicotinamide | cytosol | 3.5.1.- | - | -
NADS1: NAD synthase (nh3) | ATP + Deamino-NAD+ + Ammonium => AMP + H+ + NAD+ + Diphosphate | cytosol | 6.3.1.5 | WP_035123352.1 | -
PYDXK: Pyridoxal kinase | ATP + Pyridoxal => ADP + H+ + Pyridoxal 5'-phosphate | cytosol | 2.7.1.35 | - | -
RNMK: Ribosylnicotinamide kinase | ATP + N Ribosylnicotinamide C11H15N2O5 => ADP + H+ + NMN | cytosol | 2.7.1.22 | WP_035125190.1 or WP_035129198.1 | -
TMK: Thiamine kinase | ATP + Thiamin => ADP + H+ + Thiamin monophosphate | cytosol | 2.7.1.89 | - | -
TMPK: Thiamine-phosphate kinase | ATP + Thiamin monophosphate => ADP + Thiamine diphosphate | cytosol | 2.7.4.16 | WP_035127794.1 | -
CPPPGO: Coproporphyrinogen oxidase (O2 required) | Coproporphyrinogen III + 2 H+ + O2 => 2 CO2 + 2 H2O + Protoporphyrinogen IX | cytosol | 1.3.3.3 | WP_035125356.1 or WP_035128046.1 | -
PPPGO: Protoporphyrinogen oxidase (aerobic) | 1.5 O2 + Protoporphyrinogen IX => 3 H2O + Protoporphyrin | cytosol | 1.3.3.4 | WP_035123885.1 or WP_035124624.1 | -
CPPPGO2: Oxygen Independent coproporphyrinogen-III oxidase | 2 S-Adenosyl-L-methionine + Coproporphyrinogen III => 2 CO2 + 2 5'-Deoxyadenosine + 2 L-Methionine + Protoporphyrinogen IX | cytosol | 1.3.99.22 | WP_035127552.1 | -
G1SAT: Glutamate-1-semialdehyde aminotransferase | L-Glutamate 1-semialdehyde <=> 5-Amino-4-oxopentanoate | cytosol | 5.4.3.8 | WP_035123767.1 | -
PPBNGS: Porphobilinogen synthase | 2 5-Amino-4-oxopentanoate => H+ + 2 H2O + Porphobilinogen | cytosol | 4.2.1.24 | WP_035124646.1 | -
HMBS: Hydroxymethylbilane synthase | H2O + 4 Porphobilinogen => Hydroxymethylbilane + 4 Ammonium | cytosol | 4.3.1.8 | WP_035124635.1 | -
UPP3S: Uroporphyrinogen-III synthase | Hydroxymethylbilane => H2O + Uroporphyrinogen III | cytosol | 4.2.1.75 | WP_035124640.1 | -
UPPDC1: Uroporphyrinogen decarboxylase (uroporphyrinogen III) | 4 H+ + Uroporphyrinogen III => 4 CO2 + Coproporphyrinogen III | cytosol | 4.1.1.37 | WP_035124643.1 | -
GLUTRR: Glutamyl-tRNA reductase | L-Glutamyl-tRNA(Glu) + H+ + NADPH => L-Glutamate 1-semialdehyde + NADP+ + TRNA (Glu) | cytosol | 1.2.1.70 | WP_035124632.1 | -
GLUTRS: Glutamyl-tRNA synthetase | ATP + L-Glutamate + TRNA (Glu) => AMP + L-Glutamyl-tRNA(Glu) + Diphosphate | cytosol | 6.1.1.24 | WP_035124472.1 | -

Genes: WP_035127111.1, WP_035123871.1, WP_035126859.1, WP_035123302.1, WP_035123459.1, WP_035125535.1, WP_035123883.1, WP_035126054.1, WP_035127819.1, WP_035124862.1, WP_035128406.1, WP_035128980.1, WP_035124892.1, WP_035126867.1, WP_035125356.1, WP_035128046.1, WP_035127552.1, WP_035128765.1, WP_035125536.1, WP_035125589.1, WP_035126478.1, WP_035128270.1, WP_035124492.1, WP_035128621.1, WP_035123339.1, WP_035127868.1, WP_035123968.1, WP_035124775.1, WP_035126003.1, WP_035127857.1, WP_035126030.1, WP_035126827.1, WP_035124626.1, WP_035124969.1, WP_035126870.1, WP_035125387.1, WP_035127362.1, WP_035123767.1, WP_035127544.1, WP_035126431.1, WP_035124632.1, WP_035124472.1, WP_035124119.1, WP_052087636.1, WP_035126085.1, WP_035127512.1, WP_035129000.1, WP_035125286.1, WP_035124635.1, WP_035126548.1, WP_035126174.1, WP_035125822.1, WP_035123786.1, WP_035126032.1, WP_035128662.1, WP_035128301.1, WP_035123214.1, WP_035123352.1, WP_035125190.1, WP_035127598.1, WP_035128278.1, WP_035128264.1, WP_035124864.1, WP_035128599.1, WP_035127821.1, WP_035123218.1, WP_035124837.1, WP_035125486.1, WP_035126078.1, WP_035124646.1, WP_035128319.1, WP_035123885.1, WP_035124624.1, WP_035126966.1, WP_035124966.1, WP_035129198.1, WP_035124402.1, WP_035124406.1, WP_035124410.1, WP_035124412.1, WP_035124413.1, WP_035128482.1, WP_035127051.1, WP_035127794.1, WP_035123211.1, WP_035124640.1, WP_035124643.1